Organism: Zea mays
Source: MapMan bin assignment (PLAZA 5.0)

Genes assigned to this bin (2):
- LOC100283125 (uncharacterized LOC100283125)
- LOC103630847 (COP9 signalosome complex subunit 3)

MapMan bin: Protein homeostasis > ubiquitin-proteasome system > ubiquitin-fold protein deconjugation > RUB deconjugation > COP9 signalosome complex > component CSN3
Identifier: 19.2.3.3.1.3
Parent bin: Protein homeostasis > ubiquitin-proteasome system > ubiquitin-fold protein deconjugation > RUB deconjugation > COP9 signalosome complex
